One subsystem of AGORA2 Proteus vulgaris CSUR P1868, a genome-scale metabolic model of Proteus vulgaris CSUR P1868, version 2.01: 13 reactions and 8 genes.
Reactions are grouped by the subsystem they have in other AGORA2 strains.

1. Maltodextrin glucosidase (dextrin), EC 3.2.1.20
   Dextrin + 5 H2O -> 6 D-glucose  (cytoplasm)
   Genes: Proteus_vulgaris_CSUR_P1868__.RAST.CDS.1042

2. beta-fructofuranosidase, EC 3.2.1.26
   H2O + Sucrose 6-phosphate -> D-Fructose + D-Glucose 6-phosphate  (cytoplasm)
   Genes: Proteus_vulgaris_CSUR_P1868__.RAST.CDS.238 or Proteus_vulgaris_CSUR_P1868__.RAST.CDS.2739

3. glycogen synthase (ADPGlc), EC 2.4.1.21
   ADP alpha-D-glucoside(2-) -> ADP + Glycogen + H+  (cytoplasm)
   Genes: Proteus_vulgaris_CSUR_P1868__.RAST.CDS.219

4. glycogen phosphorylase
   Glycogen + phosphate -> D-Glucose 1-phosphate  (cytoplasm)
   Genes: Proteus_vulgaris_CSUR_P1868__.RAST.CDS.220

5. Isomaltose 6-alpha-D-glucanohydrolase, EC 3.2.1.10
   H2O + Isomaltose, Brachiose -> 2 D-glucose  (cytoplasm)
   Genes: Proteus_vulgaris_CSUR_P1868__.RAST.CDS.1042

6. maltose-6-phosphate hydrolase, EC 3.2.1.122
   H2O + Maltose 6-phosphate -> D-Glucose 6-phosphate + D-glucose  (cytoplasm)
   Genes: Proteus_vulgaris_CSUR_P1868__.RAST.CDS.2634 or Proteus_vulgaris_CSUR_P1868__.RAST.CDS.2339

7. Maltodextrin glucosidase (maltoheptaose), EC 3.2.1.1
   H2O + maltoheptaose -> D-glucose + Maltohexaose  (cytoplasm)
   Genes: Proteus_vulgaris_CSUR_P1868__.RAST.CDS.1042

8. Maltodextrin glucosidase (maltohexaose), EC 3.2.1.1
   H2O + Maltohexaose -> D-glucose + maltopentaose  (cytoplasm)
   Genes: Proteus_vulgaris_CSUR_P1868__.RAST.CDS.1042

9. Maltodextrin glucosidase (maltopentaose), EC 3.2.1.1
   H2O + maltopentaose -> D-glucose + Maltotetraose  (cytoplasm)
   Genes: Proteus_vulgaris_CSUR_P1868__.RAST.CDS.1042

10. Maltodextrin glucosidase (maltotetraose), EC 3.2.1.1
   H2O + Maltotetraose -> D-glucose + maltotriose  (cytoplasm)
   Genes: Proteus_vulgaris_CSUR_P1868__.RAST.CDS.1042

11. Maltodextrin Glucosidase (Maltotriose), EC 3.2.1.20
   H2O + maltotriose -> D-glucose + Maltose  (cytoplasm)
   Genes: Proteus_vulgaris_CSUR_P1868__.RAST.CDS.1042

12. Alpha-Glucosidase, EC 3.2.1.20
   H2O + Maltose -> 2 D-glucose  (cytoplasm)
   Genes: Proteus_vulgaris_CSUR_P1868__.RAST.CDS.1042

13. UDPglucose Pyrophosphohydrolase, EC 3.6.1.45, 3.6.1.8, 3.6.1.9
   H2O + UDPglucose -> D-Glucose 1-phosphate + 2 H+ + UMP  (cytoplasm)
   Genes: Proteus_vulgaris_CSUR_P1868__.RAST.CDS.2728

Subsystem: Starch and sucrose metabolism